# Phytohormone action > abscisic acid > conjugation and degradation > abscisic acid hydroxylase

Organism: Schrenkiella parvula
Source: MapMan bin assignment (PLAZA 5.0)

Genes assigned to this bin (4):
- Sp2g10290
- Sp3g17350
- Sp4g11910
- Sp7g17950

Identifier: 11.1.3.2
Parent bin: Phytohormone action > abscisic acid > conjugation and degradation
